Cysteine and methionine metabolism - Cricetulus griseus (Chinese hamster)
KEGG pathway cge00270
Organism: Cricetulus griseus (Chinese hamster) (Eukaryotes > Animals > Mammals > Rodents)
Genes are placed on KEGG's reference pathway by orthology. The organism may not use every step.
Class: Metabolism > Amino acid metabolism

Cysteine and methionine are sulfur-containing amino acids. Cysteine is synthesized from serine through different pathways in different organism groups. In bacteria and plants, cysteine is converted from serine (via acetylserine) by transfer of hydrogen sulfide. In animals, methionine-derived homocysteine is used as sulfur source and its condensation product with serine (cystathionine) is converted to cysteine. Cysteine is metabolized to pyruvate in multiple routes. Methionine is an essential amino acid, which animals cannot synthesize. In bacteria and plants, methionine is synthesized from aspartate. S-Adenosylmethionine (SAM), synthesized from methionine and ATP, is a methyl group donor in many important transfer reactions including DNA methylation for regulation of gene expression. SAM may also be used to regenerate methionine in the methionine salvage pathway.

Methionine salvage pathway (module M00034, complete in this genome)
1) L-Methionine => S-Adenosyl-L-methionine. Orthophosphate + Diphosphate + S-Adenosyl-L-methionine <=> ATP + L-Methionine + H2O (R00177, EC 2.5.1.6). Catalysed by S-adenosylmethionine synthetase: Mat1a (100758089), Mat2a (100752327), Mat2b (100772831).
2) S-Adenosyl-L-methionine => S-Adenosylmethioninamine. S-Adenosyl-L-methionine + H+ <=> S-Adenosylmethioninamine + CO2 (R00178, EC 4.1.1.50). Catalysed by S-adenosylmethionine decarboxylase: 100769515, Amd1 (100774596).
3) S-Adenosylmethioninamine => 5'-Methylthioadenosine. S-Adenosylmethioninamine + Putrescine <=> 5'-Methylthioadenosine + Spermidine (R01920, EC 2.5.1.16). Catalysed by spermidine synthase: Srm (100756588).
4) 5'-Methylthioadenosine => 5-Methylthio-D-ribose. Reaction R01401. No gene is listed for this step.
5) 5-Methylthio-D-ribose => S-Methyl-5-thio-D-ribose 1-phosphate. Reaction R04143. No gene is listed for this step.
- Alternative to steps 4-5: 5'-Methylthioadenosine => S-Methyl-5-thio-D-ribose 1-phosphate. 5'-Methylthioadenosine + Orthophosphate <=> Adenine + S-Methyl-5-thio-D-ribose 1-phosphate (R01402, EC 2.4.2.28). Catalysed by 5'-methylthioadenosine phosphorylase: Mtap (100761485); purine-nucleoside/S-methyl-5'-thioadenosine phosphorylase / adenosine deaminase: Lacc1 (100769755).
6) S-Methyl-5-thio-D-ribose 1-phosphate <=> S-Methyl-5-thio-D-ribulose 1-phosphate (R04420, EC 5.3.1.23). Catalysed by methylthioribose-1-phosphate isomerase: Mri1 (100765916).
7) S-Methyl-5-thio-D-ribulose 1-phosphate => 2,3-Diketo-5-methylthiopentyl-1-phosphate. S-Methyl-5-thio-D-ribulose 1-phosphate <=> 2,3-Diketo-5-methylthiopentyl-1-phosphate + H2O (R07392, EC 4.2.1.109). Catalysed by methylthioribulose-1-phosphate dehydratase: Apip (100774834).
8) 2,3-Diketo-5-methylthiopentyl-1-phosphate => 2-Hydroxy-3-keto-5-methylthiopentenyl-1-phosphate. Reaction R07393. No gene is listed for this step.
9) 2-Hydroxy-3-keto-5-methylthiopentenyl-1-phosphate => 1,2-Dihydroxy-5-(methylthio)pent-1-en-3-one. Reaction R07394. No gene is listed for this step.
- Alternative to steps 8-9: 2,3-Diketo-5-methylthiopentyl-1-phosphate => 1,2-Dihydroxy-5-(methylthio)pent-1-en-3-one. 2,3-Diketo-5-methylthiopentyl-1-phosphate + H2O <=> 1,2-Dihydroxy-5-(methylthio)pent-1-en-3-one + Orthophosphate (R07395, EC 3.1.3.77). Catalysed by enolase-phosphatase E1: Enoph1 (100767312).
10) 1,2-Dihydroxy-5-(methylthio)pent-1-en-3-one => 4-Methylthio-2-oxobutanoic acid. 1,2-Dihydroxy-5-(methylthio)pent-1-en-3-one + Oxygen <=> 4-Methylthio-2-oxobutanoic acid + Formate (R07364, EC 1.13.11.54). Catalysed by 1,2-dihydroxy-3-keto-5-methylthiopentene dioxygenase: Adi1 (100765075), 100754671.
11) 4-Methylthio-2-oxobutanoic acid => L-Methionine. 4-Methylthio-2-oxobutanoic acid + L-Glutamate <=> L-Methionine + 2-Oxoglutarate (R07396, EC 2.6.1.5). Catalysed by tyrosine aminotransferase: Tat (100754678).

Methionine degradation (module M00035, complete in this genome)
1) L-Methionine => S-Adenosyl-L-methionine. Reaction R00177 (Mat1a, Mat2a, Mat2b), as in step 1 of module M00034.
2) S-Adenosyl-L-methionine => S-Adenosyl-L-homocysteine. S-Adenosyl-L-methionine + DNA cytosine <=> S-Adenosyl-L-homocysteine + 5-Methylcytosine in DNA (R04858, EC 2.1.1.37). Catalysed by DNA (cytosine-5)-methyltransferase 1: Dnmt1 (100762713); DNA (cytosine-5)-methyltransferase 3: Dnmt3a (100771064), 100751727, 100760192.
3) S-Adenosyl-L-homocysteine => L-Homocysteine. S-Adenosyl-L-homocysteine + H2O <=> Adenosine + L-Homocysteine (R00192, EC 3.13.2.1). Catalysed by adenosylhomocysteinase: Ahcyl1 (100767631), Ahcy (100750969), Ahcyl2 (100754476), 100768450.
4) L-Serine + L-Homocysteine => L-Cystathionine. L-Serine + L-Homocysteine <=> L-Cystathionine + H2O (R01290, EC 4.2.1.22). Catalysed by cystathionine beta-synthase: Cbs (100762141).

Further reactions
- L-Cystathionine => L-Homocysteine. L-Cystathionine + H2O <=> L-Homocysteine + Ammonia + Pyruvate (R01286, EC 4.4.1.13). Catalysed by kynurenine---oxoglutarate transaminase / cysteine-S-conjugate beta-lyase / glutamine---phenylpyruvate transaminase: Kyat1 (100769821), Kyat3 (100771070).
- L-Homocysteine => L-Methionine. 5-Methyltetrahydrofolate + L-Homocysteine <=> Tetrahydrofolate + L-Methionine (R00946, EC 2.1.1.13). Catalysed by 5-methyltetrahydrofolate--homocysteine methyltransferase: Mtr (100763416).
- L-Cystathionine <=> L-Cysteine. L-Cystathionine + H2O <=> L-Cysteine + Ammonia + 2-Oxobutanoate (R01001, EC 4.4.1.1). Catalysed by cystathionine gamma-lyase: Cth (100752127).
- 4-Methylthio-2-oxobutanoic acid => L-Methionine. L-Methionine + H2O + Oxygen <=> 4-Methylthio-2-oxobutanoic acid + Ammonia + Hydrogen peroxide (R00648, EC 1.4.3.2). Catalysed by L-amino-acid oxidase: 100753207, Il4i1 (100773063), 118237661.
- S-Adenosyl-L-methionine => S-Adenosyl-L-homocysteine. S-Adenosyl-L-methionine + Glycine <=> S-Adenosyl-L-homocysteine + Sarcosine (R00367, EC 2.1.1.20). Catalysed by glycine N-methyltransferase: 100769585.
- S-Adenosylmethioninamine => 5'-Methylthioadenosine. S-Adenosylmethioninamine + Spermidine <=> 5'-Methylthioadenosine + Spermine (R02869, EC 2.5.1.22). Catalysed by spermine synthase: Sms (100753198), 100765797, 100769528, 100769680.
- 1,2-Dihydroxy-5-(methylthio)pent-1-en-3-one => 3-(Methylthio)propanoate. 1,2-Dihydroxy-5-(methylthio)pent-1-en-3-one + Oxygen <=> 3-(Methylthio)propanoate + Formate + CO (R07363, EC 1.13.11.53). Catalysed by 1,2-dihydroxy-3-keto-5-methylthiopentene dioxygenase: Adi1, 100754671.
- L-Homocysteine => L-Methionine. Betaine + L-Homocysteine <=> N,N-Dimethylglycine + L-Methionine (R02821, EC 2.1.1.5). Catalysed by betaine-homocysteine S-methyltransferase: Bhmt (100754488).
- L-Homocysteine => L-Methionine. S-Methyl-L-methionine + L-Homocysteine <=> 2 L-Methionine (R11063, EC 2.1.1.10). Catalysed by homocysteine S-methyltransferase: Bhmt2 (100754773).
- 2-Oxobutanoate <=> (S)-2-Aminobutanoate. (S)-2-Aminobutanoate + 2-Oxoglutarate <=> 2-Oxobutanoate + L-Glutamate (R10991, EC 2.6.1.42). Catalysed by branched-chain amino acid aminotransferase: Bcat1 (100763658), Bcat2 (100752344).
- (S)-2-Aminobutanoate => gamma-L-Glutamyl-L-2-aminobutyrate. ATP + L-Glutamate + (S)-2-Aminobutanoate <=> ADP + Orthophosphate + gamma-L-Glutamyl-L-2-aminobutyrate (R10993, EC 6.3.2.2). Catalysed by glutamate---cysteine ligase catalytic subunit: Gclc (100752019); glutamate---cysteine ligase regulatory subunit: Gclm (100750530).
- gamma-L-Glutamyl-L-2-aminobutyrate => Ophthalmate. ATP + gamma-L-Glutamyl-L-2-aminobutyrate + Glycine <=> ADP + Orthophosphate + Ophthalmate (R10994, EC 6.3.2.3). Catalysed by glutathione synthase: Gss (100753200).
- 2-Oxobutanoate <=> (S)-2-Aminobutanoate. L-Alanine + 2-Oxobutanoate <=> Pyruvate + (S)-2-Aminobutanoate (R10992, EC 2.6.1.44). Catalysed by alanine-glyoxylate transaminase / (R)-3-amino-2-methylpropionate-pyruvate transaminase: Agxt2 (100759906).
- L-Cysteine <=> Pyruvate. L-Cysteine + H2O <=> Hydrogen sulfide + Pyruvate + Ammonia (R00782, EC 4.4.1.1, 4.4.1.13). Catalysed by kynurenine---oxoglutarate transaminase / cysteine-S-conjugate beta-lyase / glutamine---phenylpyruvate transaminase: Kyat1, Kyat3; cystathionine gamma-lyase: Cth.
- L-Cysteine => 3-Sulfino-L-alanine. L-Cysteine + Oxygen <=> 3-Sulfino-L-alanine (R00893, EC 1.13.11.20). Catalysed by cysteine dioxygenase: Cdo1 (100760315).
- 3-Sulfino-L-alanine => 3-Sulfinylpyruvate. 3-Sulfino-L-alanine + 2-Oxoglutarate <=> 3-Sulfinylpyruvate + L-Glutamate (R02619, EC 2.6.1.1). Catalysed by aspartate aminotransferase, cytoplasmic: Got1 (100762297), Got1l1 (100750547); aspartate aminotransferase, mitochondrial: Got2 (100762838).
- Mercaptopyruvate => 3-Mercaptolactate. 3-Mercaptolactate + NAD+ <=> Mercaptopyruvate + NADH + H+ (R03104, EC 1.1.1.27). Catalysed by L-lactate dehydrogenase: 100770821, 100751672, Ldhb (100770347), Ldha (100689064).
- Mercaptopyruvate => Pyruvate. Mercaptopyruvate + Thioredoxin <=> Hydrogen sulfide + Pyruvate + Thioredoxin disulfide (R03105, EC 2.8.1.2). Catalysed by thiosulfate/3-mercaptopyruvate sulfurtransferase: Mpst (100763920), Tst (100689314).
- L-Cysteine <=> Mercaptopyruvate. L-Cysteine + 2-Oxoglutarate <=> Mercaptopyruvate + Glutamate (R00896, EC 2.6.1.1). Catalysed by aspartate aminotransferase, cytoplasmic: Got1, Got1l1; aspartate aminotransferase, mitochondrial: Got2.
- L-Cysteate <=> 3-Sulfopyruvate. L-Cysteate + 2-Oxoglutarate <=> 3-Sulfopyruvate + L-Glutamate (R02433, EC 2.6.1.1). Catalysed by aspartate aminotransferase, cytoplasmic: Got1, Got1l1; aspartate aminotransferase, mitochondrial: Got2.
- L-Cystine => Thiocysteine. L-Cystine + H2O <=> Pyruvate + Ammonia + Thiocysteine (R02408, EC 4.4.1.1, 4.4.1.13). Catalysed by kynurenine---oxoglutarate transaminase / cysteine-S-conjugate beta-lyase / glutamine---phenylpyruvate transaminase: Kyat1, Kyat3; cystathionine gamma-lyase: Cth.
- L-Serine => Dehydroalanine. L-Serine <=> Dehydroalanine + H2O (R00590, EC 4.3.1.17). Catalysed by L-serine/L-threonine ammonia-lyase: Sds (100769224), Sdsl (100768948).
- O-Phospho-L-serine <=> 3-Phosphonooxypyruvate. O-Phospho-L-serine + 2-Oxoglutarate <=> 3-Phosphonooxypyruvate + L-Glutamate (R04173, EC 2.6.1.52). Catalysed by phosphoserine aminotransferase: Psat1 (100760751).
- 3-Phosphonooxypyruvate <=> 3-Phospho-D-glycerate. 3-Phospho-D-glycerate + NAD+ <=> 3-Phosphonooxypyruvate + NADH + H+ (R01513, EC 1.1.1.95). Catalysed by D-3-phosphoglycerate dehydrogenase / 2-oxoglutarate reductase: Phgdh (100774394), 100767881.
- (2R)-3-Sulfolactate <=> 3-Sulfopyruvate. (2R)-3-Sulfolactate + NAD+ <=> 3-Sulfopyruvate + NADH + H+ (R07136, EC 1.1.1.37). Catalysed by malate dehydrogenase: Mdh1 (100764352); malate dehydrogenase: Mdh2 (100763194).

Compounds on the reference map, across all species
S-Adenosyl-L-methionine; S-Adenosyl-L-homocysteine; Pyruvate; L-Alanine; L-Aspartate; Glutathione; Sulfate; L-Serine; L-Methionine; Sulfite; L-Cysteine; 2-Oxobutanoate; L-Homocysteine; 5'-Methylthioadenosine; 3-Phospho-D-glycerate; L-Homoserine; Hydrogen sulfide; Methanethiol; L-Aspartate 4-semialdehyde; L-Cystine; L-Cysteate; 3-Sulfino-L-alanine; D-Cysteine; Mercaptopyruvate; O-Acetyl-L-serine; O-Phospho-L-serine; O-Acetyl-L-homoserine; O-Succinyl-L-homoserine; S-Adenosylmethioninamine; 4-Methylthio-2-oxobutanoic acid; 1-Aminocyclopropane-1-carboxylate; L-Homocystine; Thiocysteine; Dehydroalanine; L-Cystathionine; (S)-2-Aminobutanoate; L-Methionine S-oxide; 4-Phospho-L-aspartate; 5-Methylthio-D-ribose; N-Formylmethionine; 3-Phosphonooxypyruvate; S-Inosyl-L-homocysteine; S-Ribosyl-L-homocysteine; S-Methyl-5-thio-D-ribose 1-phosphate; S-Methyl-5-thio-D-ribulose 1-phosphate; Nicotianamine; Aminoacyl-L-methionine; S-Glutathionyl-L-cysteine; 3-Sulfinylpyruvate; 3-Sulfopyruvate; 3-Mercaptolactate; S-Sulfo-L-cysteine; Ethylene; 3-(Methylthio)propanoate; Sulfur dioxide; 1-Deoxy-D-xylulose 5-phosphate; HSO3-; (S)-3-Sulfolactate; (2R)-3-Sulfolactate; 1,2-Dihydroxy-5-(methylthio)pent-1-en-3-one; 2,3-Diketo-5-methylthiopentyl-1-phosphate; 2-Hydroxy-3-keto-5-methylthiopentenyl-1-phosphate; N-Acyl-L-homoserine lactone; 5'-S-Methyl-5'-thioinosine; gamma-L-Glutamyl-L-2-aminobutyrate; Ophthalmate; S-Methyl-1-thio-D-xylulose 5-phosphate

Modules complete in this genome
- Methionine degradation (M00035)
- Methionine salvage pathway (M00034)
- Cysteine biosynthesis, homocysteine + serine => cysteine (M00338)

Related pathways
- Glycolysis / Gluconeogenesis; Alanine, aspartate and glutamate metabolism; Glycine, serine and threonine metabolism; Valine, leucine and isoleucine biosynthesis; Taurine and hypotaurine metabolism; Glutathione metabolism; Pyruvate metabolism; Propanoate metabolism; Pantothenate and CoA biosynthesis; Terpenoid backbone biosynthesis; Sulfur metabolism

References
- Sekowska A et al. Bacterial variations on the methionine salvage pathway. BMC Microbiol 4:9 (2004) doi:10.1186/1471-2180-4-9
- Ashida H et al. A functional link between RuBisCO-like protein of Bacillus and photosynthetic RuBisCO. Science 302:286-90 (2003) doi:10.1126/science.1086997
- Sekowska A and Danchin A. The methionine salvage pathway in Bacillus subtilis. BMC Microbiol 2:8 (2002) doi:10.1186/1471-2180-2-8
- Berger BJ et al. Methionine regeneration and aminotransferases in Bacillus subtilis, Bacillus cereus, and Bacillus anthracis. J Bacteriol 185:2418-31 (2003) doi:10.1128/JB.185.8.2418-2431.2003
- Goyer A et al. Functional characterization of a methionine gamma-lyase in Arabidopsis and its implication in an alternative to the reverse trans-sulfuration pathway. Plant Cell Physiol 48:232-42 (2007) doi:10.1093/pcp/pcl055
- Rebeille F et al. Methionine catabolism in Arabidopsis cells is initiated by a gamma-cleavage process and leads to S-methylcysteine and isoleucine syntheses. Proc Natl Acad Sci U S A 103:15687-92 (2006) doi:10.1073/pnas.0606195103
- Pirkov I et al. A complete inventory of all enzymes in the eukaryotic methionine salvage pathway. FEBS J 275:4111-20 (2008) doi:10.1111/j.1742-4658.2008.06552.x
- Ashida H et al. Enzymatic characterization of 5-methylthioribulose-1-phosphate dehydratase of the methionine salvage pathway in Bacillus subtilis. Biosci Biotechnol Biochem 72:959-67 (2008) doi:10.1271/bbb.70651
- Kitabatake M et al. Cysteine biosynthesis pathway in the archaeon Methanosarcina barkeri encoded by acquired bacterial genes? J Bacteriol 182:143-5 (2000) doi:10.1128/JB.182.1.143-145.2000
- Mino K and Ishikawa K. Characterization of a novel thermostable O-acetylserine sulfhydrylase from Aeropyrum pernix K1. J Bacteriol 185:2277-84 (2003) doi:10.1128/JB.185.7.2277-2284.2003
- Tanabe S. Development of assay methods for endogenous inorganic sulfur compounds and sulfurtransferases and evaluation of the physiological functions of bound sulfur. Yakugaku Zasshi 128:881-900 (2008) doi:10.1248/yakushi.128.881
- Nishizuka Y et al. [Cellular Functions and Metabolic Maps] (In Japanese) Tokyo Kagaku Dojin (1997)
- Gutierrez JA et al. Transition state analogs of 5'-methylthioadenosine nucleosidase disrupt quorum sensing. Nat Chem Biol 5:251-7 (2009) doi:10.1038/nchembio.153
